Cysteine and methionine metabolism - Streptomyces boninensis TBRC7755
KEGG pathway sbon00270
Organism: Streptomyces boninensis TBRC7755
The steps and any description are KEGG's general ones. This genome's genes are matched to them by orthology.
Only part of this genome's gene assignments is listed here.
Class: Metabolism > Amino acid metabolism

Cysteine and methionine are sulfur-containing amino acids. Cysteine is synthesized from serine through different pathways in different organism groups. In bacteria and plants, cysteine is converted from serine (via acetylserine) by transfer of hydrogen sulfide. In animals, methionine-derived homocysteine is used as sulfur source and its condensation product with serine (cystathionine) is converted to cysteine. Cysteine is metabolized to pyruvate in multiple routes. Methionine is an essential amino acid, which animals cannot synthesize. In bacteria and plants, methionine is synthesized from aspartate. S-Adenosylmethionine (SAM), synthesized from methionine and ATP, is a methyl group donor in many important transfer reactions including DNA methylation for regulation of gene expression. SAM may also be used to regenerate methionine in the methionine salvage pathway.

Methionine degradation (module M00035, partly present)
1) L-Methionine => S-Adenosyl-L-methionine. Orthophosphate + Diphosphate + S-Adenosyl-L-methionine <=> ATP + L-Methionine + H2O (R00177, EC 2.5.1.6). Catalysed by S-adenosylmethionine synthetase: metK (ACNNMR_02245), metK (ACNNMR_05625).
2) S-Adenosyl-L-methionine => S-Adenosyl-L-homocysteine. Reaction R04858.
3) S-Adenosyl-L-homocysteine => L-Homocysteine. S-Adenosyl-L-homocysteine + H2O <=> Adenosine + L-Homocysteine (R00192, EC 3.13.2.1). Catalysed by adenosylhomocysteinase: ahcY (ACNNMR_02225), ahcY (ACNNMR_17015).
4) L-Serine + L-Homocysteine => L-Cystathionine. L-Serine + L-Homocysteine <=> L-Cystathionine + H2O (R01290, EC 4.2.1.22). Catalysed by cystathionine beta-synthase: ACNNMR_17365.

Further reactions
S-Methyl-5-thio-D-ribose 1-phosphate <=> S-Methyl-5-thio-D-ribulose 1-phosphate (R04420, EC 5.3.1.23). Catalysed by methylthioribose-1-phosphate isomerase: mtnA (ACNNMR_16990), mtnA (ACNNMR_42205).
L-Homoserine => O-Phospho-L-homoserine. ATP + L-Homoserine <=> ADP + O-Phospho-L-homoserine (R01771, EC 2.7.1.39). Catalysed by homoserine kinase: thrB (ACNNMR_30285).
L-Cystathionine => L-Homocysteine. L-Cystathionine + H2O <=> L-Homocysteine + Ammonia + Pyruvate (R01286, EC 4.4.1.13). Catalysed by cysteine-S-conjugate beta-lyase: metC (ACNNMR_28360).
L-Homocysteine => L-Methionine. 5-Methyltetrahydropteroyltri-L-glutamate + L-Homocysteine <=> Tetrahydropteroyltri-L-glutamate + L-Methionine (R04405, EC 2.1.1.14). Catalysed by 5-methyltetrahydropteroyltriglutamate--homocysteine methyltransferase: metE (ACNNMR_25230).
L-Homocysteine => L-Methionine. S-Methyl-L-methionine + L-Homocysteine <=> 2 L-Methionine (R11063, EC 2.1.1.10). Catalysed by homocysteine S-methyltransferase: mmuM (ACNNMR_33970).
L-Cysteine <=> Pyruvate. L-Cysteine + H2O <=> Hydrogen sulfide + Pyruvate + Ammonia (R00782, EC 4.4.1.13). Catalysed by cysteine-S-conjugate beta-lyase: metC.
L-Cystine => Thiocysteine. L-Cystine + H2O <=> Pyruvate + Ammonia + Thiocysteine (R02408, EC 4.4.1.13). Catalysed by cysteine-S-conjugate beta-lyase: metC.
O-Phospho-L-serine <=> 3-Phosphonooxypyruvate. O-Phospho-L-serine + 2-Oxoglutarate <=> 3-Phosphonooxypyruvate + L-Glutamate (R04173, EC 2.6.1.52). Catalysed by phosphoserine aminotransferase: serC (ACNNMR_19555).
3-Phosphonooxypyruvate <=> 3-Phospho-D-glycerate. 3-Phospho-D-glycerate + NAD+ <=> 3-Phosphonooxypyruvate + NADH + H+ (R01513, EC 1.1.1.95). Catalysed by D-3-phosphoglycerate dehydrogenase / 2-oxoglutarate reductase: serA (ACNNMR_31315).
